Organism: Solanum tuberosum
Source: PotatoCyc table of 20230103 (computationally predicted pathway/genome database)

Reactions in order:
1. H+ + L-serine => ethanolamine + CO2 (EC 4.1.1)
   no enzyme is linked to this step in the database
2. ethanolamine + ATP => H+ + O-phosphoethanolamine + ADP (EC 2.7.1.82)
   enzyme: ethanolamine kinase, encoded by Soltu.DM.02G012740, Soltu.DM.04G027800, Soltu.DM.08G015320, Soltu.DM.08G015330, Soltu.DM.09G012760
3. S-adenosyl-L-methionine + O-phosphoethanolamine => H+ + S-adenosyl-L-homocysteine + N-methylethanolamine phosphate (EC 2.1.1.103)
   enzyme: phosphoethanolamine N-methyltransferase, encoded by Soltu.DM.02G010560, Soltu.DM.03G033120, Soltu.DM.04G012090, Soltu.DM.06G024880, Soltu.DM.12G011670
4. S-adenosyl-L-methionine + N-methylethanolamine phosphate => H+ + N-dimethylethanolamine phosphate + S-adenosyl-L-homocysteine (EC 2.1.1.103)
   no enzyme is linked to this step in the database
5. S-adenosyl-L-methionine + N-dimethylethanolamine phosphate => H+ + phosphocholine + S-adenosyl-L-homocysteine (EC 2.1.1.103)
   no enzyme is linked to this step in the database
6. phosphocholine + H2O => choline + phosphate (EC 3.1.3.75; location: periplasm (sensu Gram-negative Bacteria))
   enzyme: phosphocholine phosphatase, encoded by Soltu.DM.03G036170, Soltu.DM.03G036190, Soltu.DM.06G022730, Soltu.DM.06G022740, Soltu.DM.06G022750, Soltu.DM.07G010780
7. H+ + phosphocholine + CTP => CDP-choline + diphosphate (EC 2.7.7.15)
   enzyme: CTP:phosphocholine cytidylyltransferase, encoded by Soltu.DM.02G011210, Soltu.DM.12G025730, Soltu.DM.12G025740
8. a 1,2-diacyl-sn-glycerol + CDP-choline => a phosphatidylcholine + CMP + H+ (EC 2.7.8.2)
   enzyme: diacylglycerol cholinephosphotransferase, encoded by Soltu.DM.05G001820, Soltu.DM.06G023840
9. a phosphatidylcholine + H2O => a phosphatidate + choline + H+ (EC 3.1.4.4)
   enzyme: phosphatidylcholine cholineesterase, encoded by Soltu.DM.01G020480, Soltu.DM.01G032650, Soltu.DM.01G039740, Soltu.DM.01G042810, Soltu.DM.02G005480, Soltu.DM.02G023290, Soltu.DM.03G030690, Soltu.DM.03G036240, Soltu.DM.04G027870, Soltu.DM.04G037130, Soltu.DM.06G023780, Soltu.DM.06G025540, Soltu.DM.08G015290, Soltu.DM.08G015300, Soltu.DM.08G017850, Soltu.DM.08G026790, Soltu.DM.10G006880, Soltu.DM.10G012190, Soltu.DM.12G028870
10. S-adenosyl-L-methionine + ethanolamine => H+ + N-monomethylethanolamine + S-adenosyl-L-homocysteine (EC 2.1.1)
   no enzyme is linked to this step in the database
11. S-adenosyl-L-methionine + N-monomethylethanolamine => H+ + N-dimethylethanolamine + S-adenosyl-L-homocysteine (EC 2.1.1)
   no enzyme is linked to this step in the database
12. S-adenosyl-L-methionine + N-dimethylethanolamine => H+ + choline + S-adenosyl-L-homocysteine (EC 2.1.1)
   no enzyme is linked to this step in the database

Genes (40): Soltu.DM.02G012740, Soltu.DM.04G027800, Soltu.DM.08G015320, Soltu.DM.08G015330, Soltu.DM.09G012760, Soltu.DM.02G010560, Soltu.DM.03G033120, Soltu.DM.04G012090, Soltu.DM.06G024880, Soltu.DM.12G011670, Soltu.DM.03G036170, Soltu.DM.03G036190, Soltu.DM.06G022730, Soltu.DM.06G022740, Soltu.DM.06G022750, Soltu.DM.07G010780, Soltu.DM.02G011210, Soltu.DM.12G025730, Soltu.DM.12G025740, Soltu.DM.05G001820, Soltu.DM.06G023840, Soltu.DM.01G020480, Soltu.DM.01G032650, Soltu.DM.01G039740, Soltu.DM.01G042810, Soltu.DM.02G005480, Soltu.DM.02G023290, Soltu.DM.03G030690, Soltu.DM.03G036240, Soltu.DM.04G027870, Soltu.DM.04G037130, Soltu.DM.06G023780, Soltu.DM.06G025540, Soltu.DM.08G015290, Soltu.DM.08G015300, Soltu.DM.08G017850, Soltu.DM.08G026790, Soltu.DM.10G006880, Soltu.DM.10G012190, Soltu.DM.12G028870

The pathway described above is: superpathway of choline biosynthesis

Identifier: PWY-4762
Pathway class: Fatty Acid and Lipid Biosynthesis
Sub-pathways: choline biosynthesis III; choline biosynthesis II; choline biosynthesis I
Evidence in the reference record: curator inference

Summary (from the reference record of this pathway):
Summary from MetaCyc: Choline is a fundamental metabolite in plants because of its contribution to the synthesis of the membrane phospholipid phosphatidylcholine, which accounts for 40 to 60% of lipids in non-plastid plant membranes [PMID 12215503]. Choline is also a precursor for the formation of glycine betaine (glycine betaine biosynthesis III (plants)) in certain plants such as spinach, where this osmoprotectant is accumulated and confers also tolerance to salinity, drought, and other environmental stresses. In addition choline has been recognized as an essential nutrient for humans [PMID 11481443]. The choline biosynthetic pathway enables plants to decouple choline synthesis from lipid metabolism (Kennedy pathway - triacylglycerol biosynthesis) and provides them with the metabolic flexibility to adapt to environmental conditions where large and variable amounts of choline are beneficial for survival [PMID 11461929]. The first step in choline biosynthesis is the direct decarboxylation of serine to ethanolamine [PMID 11461929], which is catalyzed by a serine decarboxylase unique to plants [PMID 14634155]. Ethanolamine is widely recognized as the entrance compound to choline biosynthesis. The synthesis of choline from ethanolamine may take place at three parallel pathways, where three consecutive N-methylation steps are carried out either on free-bases, phospho-bases [PMID 10799484], phosphatidyl-bases [PMID 11481443] or a mixture of the latter. The biosynthesis of choline appears to be regulated by a feedback response of phosphocholine inhibiting its own synthesis by decreasing N-methyltransferase (PEAMT) activities involved in the pathway [PMID 10799484]. The activity of PEAMT was considerably increased when plants were exposed to salt stress [PMID 10799484] [PMID 12232019], which is consistent with the high demand for choline as osmoprotectant precursor in such plants. The release of choline from the different pathway levels is species-specific. Phosphocholine can either be directly dephosphorylated to release choline as observed in spinach [PMID 12232019] or incorporated into phosphatidylcholine with the subsequent release of choline, as in tobacco [PMID 10806254].
